A KEGG organism pathway
Organism: Aquirhabdus parva (Prokaryotes > Bacteria > other Gammaproteobacteria > Aquirhabdus)
The steps and any description are KEGG's general ones. This genome's genes are matched to them by orthology.

Reactions
- L-Tyrosine <=> 3-(4-Hydroxyphenyl)pyruvate. L-Tyrosine + 2-Oxoglutarate <=> 3-(4-Hydroxyphenyl)pyruvate + L-Glutamate (R00734, EC 2.6.1.1, 2.6.1.9). Catalysed by aspartate aminotransferase: HYN46_09080; histidinol-phosphate aminotransferase: HYN46_00775, HYN46_08765, HYN46_05545.
- Prephenate => 3-(4-Hydroxyphenyl)pyruvate. Prephenate + NAD+ <=> 3-(4-Hydroxyphenyl)pyruvate + CO2 + NADH + H+ (R01728, EC 1.3.1.12). Catalysed by cyclohexadieny/prephenate dehydrogenase / 3-phosphoshikimate 1-carboxyvinyltransferase: HYN46_05550.

This pathway is Novobiocin biosynthesis - Aquirhabdus parva.
KEGG pathway mbah00401
Class: Metabolism > Biosynthesis of other secondary metabolites
